Phenylacetate degradation in Paenalicyclobacillus ferrooxydans

Class: Aromatic compound metabolism. Proteins placed by automatic annotation (unreviewed entries).

Member: phenylacetate--CoA ligase (EC 6.2.1.30). Genes: AN477_06060 (A0A0P9CNX0)
  2-phenylacetate + ATP + CoA = phenylacetyl-CoA + AMP + diphosphate [RHEA:20956]
